EMBL GEMs Fulvimarina manganoxydans CGMCC 1 10972: Pyruvate metabolism
Organism: Fulvimarina manganoxydans CGMCC 1 10972
6 reactions and 8 genes.
The model file names no subsystems; reactions are grouped by the subsystem or pathway that their identifiers have in BiGG, VMH, KEGG or MetaCyc, so a group may be only a fragment of its pathway.

1. Acetyl-CoA synthetase (ACS), EC 6.2.1.1
   Acetate + ATP + CoA => Acetyl-CoA + AMP + Diphosphate  (cytosol)
   Genes: WP_084410187.1 or WP_084410464.1

2. Aldose reductase (acetol) (ALR3)
   Acetol + H+ + NADPH => (S)-Propane-1,2-diol + NADP+  (cytosol)

3. D-Lactaldehyde NAD+ oxidoreductase (glutathione-formylating) (LALDO)
   Reduced glutathione + D-Lactaldehyde + NAD+ <=> H+ + (R)-S-Lactoylglutathione + NADH  (cytosol)
   Genes: WP_084409589.1 or WP_084413020.1

4. Oxaloacetate decarboxylase (OAADC), EC 4.1.1.3
   H+ + Oxaloacetate => CO2 + Pyruvate  (cytosol)
   Genes: WP_084412202.1

5. Alcohol dehydrogenase  reverse rxn  acetaldehyde   ethanol (ALCD2ir), EC 1.1.1.71
   Acetaldehyde + H+ + NADH => Ethanol + NAD+  (cytosol)
   Genes: WP_084408176.1 or WP_084408926.1

6. Alcohol dehydrogenase (ethanol) (ALCD2x), EC 1.1.1.71
   Ethanol + NAD+ <=> Acetaldehyde + H+ + NADH  (cytosol)
   Genes: WP_084408176.1 or WP_084408926.1 or WP_084411450.1 or WP_084413020.1

Genes: WP_084410187.1, WP_084410464.1, WP_084408176.1, WP_084408926.1, WP_084411450.1, WP_084413020.1, WP_084409589.1, WP_084412202.1